DNA replication in Sphingomonas jatrophae

Class: Genetic information processing. Proteins placed by automatic annotation (unreviewed entries).

Member: ribonucleoside-diphosphate reductase (EC 1.17.4.1). Genes: SAMN05192580_2625 (A0A1I6LDZ4), SAMN05192580_2621 (A0A1I6LEB9)
  a 2'-deoxyribonucleoside 5'-diphosphate + [thioredoxin]-disulfide + H2O = a ribonucleoside 5'-diphosphate + [thioredoxin]-dithiol [RHEA:23252]
